Organism: Zopfia rhizophila CBS 207.26. Proteins placed by automatic annotation (unreviewed entries).

Sub-pathway: protoheme from protoporphyrin-IX
Step 1 of 1: protoporphyrin ferrochelatase (EC 4.98.1.1). Genes: K469DRAFT_720537 (A0A6A6EKD8)
  heme b + 2 H(+) = protoporphyrin IX + Fe(2+) [RHEA:22584]

Pathway: protoheme biosynthesis (porphyrin-containing compound metabolism) in Zopfia rhizophila CBS 207.26.
